Protein modification > phosphorylation > TKL protein kinase superfamily > protein kinase (Crinkly-like)
Carica papaya, MapMan bin assignment (PLAZA 5.0)

Identifier: 18.4.1.26
Parent bin: Protein modification > phosphorylation > TKL protein kinase superfamily

Genes assigned to this bin (6):
Cpa.g.sc102.4 Cpa.g.sc112.9 Cpa.g.sc177.22 Cpa.g.sc19.172 Cpa.g.sc53.67 Cpa.g.sc9.282
